Organism: Davidia involucrata
Source: MapMan bin assignment (PLAZA 5.0)

SUN-WIP complex (3):
Dinv19642, Dinv40917, Dinv20457

Myosin-SUN-WIP adaptor (4):
Dinv15572, Dinv34891, Dinv33997, Dinv33882

MapMan bin: Cytoskeleton organisation > nuclear dynamics > nuclear movement
Identifier: 20.4.2
Parent bin: Cytoskeleton organisation > nuclear dynamics
Child terms with annotated genes: Cytoskeleton organisation > nuclear dynamics > nuclear movement > SUN-WIP cytoskeleton-nucleoskeleton-linker complex (3); Cytoskeleton organisation > nuclear dynamics > nuclear movement > myosin-SUN-WIP adaptor (WIT) (4)
